Organism: Phyllostachys edulis
Source: MapMan bin assignment (PLAZA 5.0)

Substrate-to-CDC48 bridging factor (2):
PH02Gene10369 PH02Gene26244

MapMan bin: Protein homeostasis > ubiquitin-proteasome system > membrane-associated protein degradation > lipid droplet-associated protein degradation (LDAD)
Identifier: 19.2.4.4
Parent bin: Protein homeostasis > ubiquitin-proteasome system > membrane-associated protein degradation
Child terms with annotated genes: Protein homeostasis > ubiquitin-proteasome system > membrane-associated protein degradation > lipid droplet-associated protein degradation (LDAD) > substrate-to-CDC48 bridging factor (PUX10) (2)
